Organism: Glarea lozoyensis ATCC 20868. Proteins placed by automatic annotation (unreviewed entries).

Member: 3-hydroxyisobutyrate dehydrogenase (EC 1.1.1.31). Genes: GLAREA_01875 (S3DHA6)
  3-hydroxy-2-methylpropanoate + NAD(+) = 2-methyl-3-oxopropanoate + NADH + H(+) [RHEA:17681]

Pathway: L-valine degradation (amino-acid degradation) in Glarea lozoyensis ATCC 20868.
